A KEGG organism pathway
Organism: Lysobacter yananisis (Prokaryotes > Bacteria > other Gammaproteobacteria > Lysobacter)
Projected from a reference pathway through KEGG orthologs, so not all of it need apply to this organism.

Reaction sequence 1 (genes listed for only part of it)
1) Malonyl-[acyl-carrier protein] => Malonyl-[acp] methyl ester. S-Adenosyl-L-methionine + Malonyl-[acyl-carrier protein] <=> S-Adenosyl-L-homocysteine + Malonyl-[acp] methyl ester (R09543, EC 2.1.1.197). Catalysed by malonyl-CoA O-methyltransferase: bioC (RDV84_06170).
2) Malonyl-[acp] methyl ester => 3-Ketoglutaryl-[acp] methyl ester. Malonyl-[acp] methyl ester + Malonyl-[acyl-carrier protein] <=> 3-Ketoglutaryl-[acp] methyl ester + CO2 + Acyl-carrier protein (R10115, EC 2.3.1.179, 2.3.1.41). Catalysed by 3-oxoacyl-[acyl-carrier-protein] synthase I: RDV84_08560; 3-oxoacyl-[acyl-carrier-protein] synthase II: fabF (RDV84_23625).
3) 3-Ketoglutaryl-[acp] methyl ester => 3-Hydroxyglutaryl-[acp] methyl ester. 3-Ketoglutaryl-[acp] methyl ester + NADPH + H+ <=> 3-Hydroxyglutaryl-[acp] methyl ester + NADP+ (R10116, EC 1.1.1.100). Catalysed by 3-oxoacyl-[acyl-carrier protein] reductase: fabG (RDV84_08540), RDV84_10555, RDV84_19060, RDV84_21245, fabG (RDV84_23635).
4) 3-Hydroxyglutaryl-[acp] methyl ester => Enoylglutaryl-[acp] methyl ester. 3-Hydroxyglutaryl-[acp] methyl ester <=> Enoylglutaryl-[acp] methyl ester + H2O (R10117, EC 4.2.1.59). Catalysed by 3-hydroxyacyl-[acyl-carrier-protein] dehydratase: fabZ (RDV84_15820).
5) Enoylglutaryl-[acp] methyl ester => Glutaryl-[acp] methyl ester. Reaction R10118. No gene is listed for this step.
6) Glutaryl-[acp] methyl ester => 3-Ketopimeloyl-[acp] methyl ester. Glutaryl-[acp] methyl ester + Malonyl-[acyl-carrier protein] <=> 3-Ketopimeloyl-[acp] methyl ester + CO2 + Acyl-carrier protein (R10119, EC 2.3.1.179, 2.3.1.41). Catalysed by 3-oxoacyl-[acyl-carrier-protein] synthase I: RDV84_08560; 3-oxoacyl-[acyl-carrier-protein] synthase II: fabF.
7) 3-Ketopimeloyl-[acp] methyl ester => 3-Hydroxypimeloyl-[acp] methyl ester. 3-Ketopimeloyl-[acp] methyl ester + NADPH + H+ <=> 3-Hydroxypimeloyl-[acp] methyl ester + NADP+ (R10120, EC 1.1.1.100). Catalysed by 3-oxoacyl-[acyl-carrier protein] reductase: fabG, RDV84_10555, RDV84_19060, RDV84_21245.
8) 3-Hydroxypimeloyl-[acp] methyl ester => Enoylpimeloyl-[acp] methyl ester. 3-Hydroxypimeloyl-[acp] methyl ester <=> Enoylpimeloyl-[acp] methyl ester + H2O (R10121, EC 4.2.1.59). Catalysed by 3-hydroxyacyl-[acyl-carrier-protein] dehydratase: fabZ.
9) Enoylpimeloyl-[acp] methyl ester => Pimeloyl-[acyl-carrier protein] methyl ester. Reaction R10122. No gene is listed for this step.
10) Pimeloyl-[acyl-carrier protein] methyl ester => Pimeloyl-[acyl-carrier protein]. Pimeloyl-[acyl-carrier protein] methyl ester + H2O <=> Pimeloyl-[acyl-carrier protein] + Methanol (R09725, EC 3.1.1.85). Catalysed by pimeloyl-[acyl-carrier protein] methyl ester esterase: bioH (RDV84_06175).

Reaction sequence 2 (genes listed for only part of it)
1) Pimeloyl-[acyl-carrier protein] => 8-Amino-7-oxononanoate. Pimeloyl-[acyl-carrier protein] + L-Alanine <=> 8-Amino-7-oxononanoate + Acyl-carrier protein + CO2 (R10124, EC 2.3.1.47). Catalysed by 8-amino-7-oxononanoate synthase: bioF (RDV84_06180).
2) New starting compound: Pimeloyl-CoA => 8-Amino-7-oxononanoate. Pimeloyl-CoA + L-Alanine <=> 8-Amino-7-oxononanoate + CoA + CO2 (R03210, EC 2.3.1.47). Catalysed by 8-amino-7-oxononanoate synthase: bioF.
3) 8-Amino-7-oxononanoate => 7,8-Diaminononanoate. S-Adenosyl-L-methionine + 8-Amino-7-oxononanoate <=> S-Adenosyl-4-methylthio-2-oxobutanoate + 7,8-Diaminononanoate (R03231, EC 2.6.1.62). Catalysed by adenosylmethionine---8-amino-7-oxononanoate aminotransferase: bioA (RDV84_13260).
4) 7,8-Diaminononanoate => Dethiobiotin. ATP + 7,8-Diaminononanoate + CO2 <=> ADP + Orthophosphate + Dethiobiotin (R03182, EC 6.3.3.3). Catalysed by dethiobiotin synthetase: bioD (RDV84_02910).
5) Dethiobiotin => Biotin. Reaction R01078. No gene is listed for this step.

Further reactions
  8-Amino-7-(carboxyamino)nonanoate => Dethiobiotin. 8-Amino-7-(carboxyamino)nonanoate + ATP <=> Dethiobiotin + ADP + Orthophosphate (R12934, EC 6.3.3.3). Catalysed by dethiobiotin synthetase: bioD.
  Biotin => Biotinyl-5'-AMP. ATP + Biotin <=> Diphosphate + Biotinyl-5'-AMP (R01074, EC 6.3.4.15). Catalysed by BirA family transcriptional regulator, biotin operon repressor / biotin---[acetyl-CoA-carboxylase] ligase: birA (RDV84_11405).
  Biotinyl-5'-AMP => Holo-[carboxylase]. Biotinyl-5'-AMP + Apo-[carboxylase] <=> AMP + Holo-[carboxylase] (R05145, EC 6.3.4.15). Catalysed by BirA family transcriptional regulator, biotin operon repressor / biotin---[acetyl-CoA-carboxylase] ligase: birA.

Name of this pathway: Biotin metabolism - Lysobacter yananisis
KEGG pathway lya00780
Class: Metabolism > Metabolism of cofactors and vitamins
